One subsystem of AGORA2 Bacteroides clarus ERR2221196, a genome-scale metabolic model of Bacteroides clarus ERR2221196, version 2.01: 4 reactions and 3 genes.

1. Adenine Phosphoribosyltransferase, EC 2.4.2.7, 2.4.2.8
   Adenine + 5-Phospho-alpha-D-ribose 1-diphosphate -> AMP + Diphosphate  (cytosol)
   Genes: Bacteroides_clarus_ERR2221196.RAST.CDS.175

2. Guanine Phosphoribosyltransferase, EC 2.4.2.22, 2.4.2.7, 2.4.2.8
   Guanine + 5-Phospho-alpha-D-ribose 1-diphosphate -> GMP + Diphosphate  (cytosol)
   Genes: Bacteroides_clarus_ERR2221196.RAST.CDS.2939

3. Hypoxanthine Phosphoribosyltransferase (Hypoxanthine), EC 2.4.2.8
   Hypoxanthine + 5-Phospho-alpha-D-ribose 1-diphosphate -> IMP + Diphosphate  (cytosol)
   Genes: Bacteroides_clarus_ERR2221196.RAST.CDS.2939

4. uracil phosphoribosyltransferase, EC 2.4.2.9
   5-Phospho-alpha-D-ribose 1-diphosphate + uracil -> Diphosphate + UMP  (cytosol)
   Genes: Bacteroides_clarus_ERR2221196.RAST.CDS.2352

Genes: Bacteroides_clarus_ERR2221196.RAST.CDS.175, Bacteroides_clarus_ERR2221196.RAST.CDS.2939, Bacteroides_clarus_ERR2221196.RAST.CDS.2352

Subsystem: Nucleotide salvage pathway